# Nucleotide excision repair - Drosophila navojoa
KEGG pathway dnv03420
Organism: Drosophila navojoa (Eukaryotes > Animals > Insects > Diptera)
The steps and any description are KEGG's general ones. This genome's genes are matched to them by orthology.
Class: Genetic Information Processing > Replication and repair

[Genes]
108655043: RING-box protein 1-like [K03868; EC 2.3.2.32]
Roc1a (108656193): RING-box protein 1A [K03868; EC 2.3.2.32]
Roc1b (108651181): RING-box protein 1B [K03868; EC 2.3.2.32]
115562720: RING-box protein 1-like [K03868; EC 2.3.2.32]
Cul4 (108655003): cullin-4A [K10609]
pic (115562279): DNA damage-binding protein 1 [K10610]
Xpc (108654047): DNA repair protein complementing XP-C cells homolog [K10838]
Rad23 (108655398): UV excision repair protein RAD23 homolog B isoform X1 [K10839]
108658899: UV excision repair protein rhp23 [K10839]
Polr2A (108657365): DNA-directed RNA polymerase II subunit RPB1 [K03006; EC 2.7.7.6]
Polr2B (115564013): DNA-directed RNA polymerase II subunit RPB2 [K03010; EC 2.7.7.6]
Polr2C (115562800): DNA-directed RNA polymerase II subunit RPB3 [K03011]
Polr2E (108654922): DNA-directed RNA polymerases I, II, and III subunit RPABC1 [K03013]
Polr2F (108648999): DNA-directed RNA polymerases I, II, and III subunit RPABC2 [K03014]
Polr2G (108651058): DNA-directed RNA polymerase II subunit RPB7 [K03015]
Polr2H (108651571): DNA-directed RNA polymerases I, II, and III subunit RPABC3 [K03016]
Polr2I (108660240): DNA-directed RNA polymerase II subunit RPB9 [K03017]
Polr2L (108659975): DNA-directed RNA polymerases I, II, and III subunit RPABC5 [K03007]
Polr2K (115564617): DNA-directed RNA polymerases I, II, and III subunit RPABC4 [K03009]
Polr2J (108649697): DNA-directed RNA polymerase II subunit RPB11 isoform X1 [K03008]
Polr2M (108649117): uncharacterized protein LOC108649117 [K21987]
Cdk7 (115564627): cyclin-dependent kinase 7 [K02202; EC 2.7.11.22, 2.7.11.23]
Mat1 (108655212): CDK-activating kinase assembly factor MAT1 [K10842]
CycH (108652039): cyclin-H [K06634]
hay (108652218): general transcription and DNA repair factor IIH helicase subunit XPB [K10843; EC 5.6.2.4]
Xpd (108654397): general transcription and DNA repair factor IIH helicase subunit XPD [K10844; EC 5.6.2.3]
Tfb5 (115563163): general transcription factor IIH subunit 5 [K10845]
Tfb1 (108654883): general transcription factor IIH subunit 1 [K03141]
Ssl1 (108651907): general transcription factor IIH subunit 2 isoform X1 [K03142]
108659932: general transcription factor IIH subunit 3-like [K03143]
Tfb4 (115562703): general transcription factor IIH subunit 3 [K03143]
115565630: general transcription factor IIH subunit 3-like [K03143]
mrn (108652565): general transcription factor IIH subunit 4 [K03144]
mus201 (108649401): DNA repair protein complementing XP-G cells homolog [K10846]
Xpac (115564489): DNA repair protein complementing XP-A cells homolog [K10847]
108659358: replication protein A 70 kDa DNA-binding subunit-like [K07466]
RPA2 (108650048): replication protein A 32 kDa subunit [K10739]
RPA3 (108655965): replication protein A 14 kDa subunit A [K10740]
mei-9 (108655608): DNA repair endonuclease XPF [K10848; EC 3.1.-.-]
Ercc1 (108654902): DNA excision repair protein ERCC-1 [K10849]
PolD1 (108650216): DNA polymerase delta catalytic subunit isoform X1 [K02327; EC 2.7.7.7]
PolD2 (108652504): DNA polymerase delta small subunit [K02328]
PolD3 (115562646): trans-Golgi network integral membrane protein 2 [K03504]
PolE1 (108658988): DNA polymerase epsilon catalytic subunit A [K02324; EC 2.7.7.7]
PolE2 (108652239): DNA polymerase epsilon subunit 2 [K02325; EC 2.7.7.7]
Chrac-14 (108649813): DNA polymerase epsilon subunit 3 [K02326; EC 2.7.7.7]
PolE4 (108654571): DNA polymerase epsilon subunit 4 [K03506; EC 2.7.7.7]
PCNA (108654880): proliferating cell nuclear antigen [K04802]
PCNA2 (115563192): proliferating cell nuclear antigen [K04802]
Gnf1 (108660370): replication factor C subunit 1 [K10754]
108659937: replication factor C subunit 4 [K10755]
RfC4 (115563116): replication factor C subunit 2 [K10755]
RfC38 (108658835): replication factor C subunit 3 [K10756]
RfC3 (115562519): replication factor C subunit 5 [K10756]
